AGORA2 Streptococcus uberis 0140J: Histidine metabolism
Organism: Streptococcus uberis 0140J
3 reactions and 3 genes.

- N-Formimidoyl-L-glutamate + H2O + H+ -> Formamide + L-glutamate in the cytosol. formimidoylglutamase (EC 3.5.3.8), encoded by g.405.peg.1746.
- 2-Oxoglutarate + L-Histidinol phosphate <-> L-glutamate + 3-(Imidazol-4-yl)-2-oxopropyl phosphate in the cytosol. Histidinol-phosphate aminotransferase (EC 2.6.1.9), encoded by 218495.5.608_9.peg.
- H+ + L-histidine -> CO2 + Histamine in the cytosol. Histidine Decarboxylase (EC 4.1.1.22, 4.1.1.28), encoded by g.405.peg.1104.